UDP-N-acetyl-alpha-D-glucosamine biosynthesis in Urinicoccus massiliensis

Class: Nucleotide-sugar biosynthesis. Proteins placed by automatic annotation (unreviewed entries).

Sub-pathway: UDP-N-acetyl-alpha-D-glucosamine from N-acetyl-alpha-D-glucosamine 1-phosphate
Step 1 of 1: UDP-N-acetylglucosamine diphosphorylase (EC 2.7.7.23); glucosamine-1-phosphate N-acetyltransferase (EC 2.3.1.157). Genes: glmU (NCTC13150_00663, A0A8H2M7C7)
  N-acetyl-alpha-D-glucosamine 1-phosphate + UTP + H(+) = UDP-N-acetyl-alpha-D-glucosamine + diphosphate [RHEA:13509]
  alpha-D-glucosamine 1-phosphate + acetyl-CoA = N-acetyl-alpha-D-glucosamine 1-phosphate + CoA + H(+) [RHEA:13725]
